One subsystem of KBase model GCF_000093065.1, a genome-scale metabolic model of Candidatus Riesia pediculicola USDA: 4 reactions.
The model file names no subsystems; reactions are grouped by the subsystem or pathway that their identifiers have in BiGG, VMH, KEGG or MetaCyc, so a group may be only a fragment of its pathway.

1. N-carbamyl-L-glutamate amidohydrolase, EC 3.5.1.87
   CO2 + NH3 + L-Glutamate -> H2O + 2 H+ + N-Carbamyl-L-glutamate  (cytosol)
   KEGG R00254

2. rxn03329
   H+ + N-Carbamyl-L-glutamate -> H2O + Hydantoin-propionate  (cytosol)
   KEGG R04875

3. 4,5-Dihydro-4-oxo-5-imidazolepropanoate hydro-lyase, EC 4.2.1.49
   H+ + 4-Imidazolone-5-propanoate -> H2O + Urocanate  (cytosol)
   KEGG R02914

4. L-histidine ammonia-lyase (urocanate-forming), EC 4.3.1.3
   NH3 + Urocanate -> L-Histidine  (cytosol)
   KEGG R01168

Subsystem: Histidine metabolism